Glyoxylate cycle in Halomonas lysinitropha

Class: Carbohydrate metabolism. Proteins placed by automatic annotation (unreviewed entries).

Sub-pathway: (S)-malate from isocitrate
Step 2 of 2: malate synthase (EC 2.3.3.9). Genes: glcB (HALO32_00426, A0A5K1HYS5)
  glyoxylate + acetyl-CoA + H2O = (S)-malate + CoA + H(+) [RHEA:18181]
